Organism: Manihot esculenta
Source: CassavaCyc table of unknown date (computationally predicted pathway/genome database)

Reactions in order:
1. ADP + a reduced thioredoxin => dADP + an oxidized thioredoxin + H2O (EC 1.17.4.1)
   no enzyme is linked to this step in the database
2. ATP + dADP => ADP + dATP (EC 2.7.4.6)
   enzyme: nucleoside-diphosphate kinase, encoded by Manes.14G055000, Manes.14G034500, Manes.06G115500, Manes.04G147100, Manes.02G009500, Manes.01G273800, Manes.01G048900
   enzyme: dADP kinase, encoded by Manes.05G056000

Genes (8): Manes.14G055000, Manes.14G034500, Manes.06G115500, Manes.05G056000, Manes.04G147100, Manes.02G009500, Manes.01G273800, Manes.01G048900

Pathway name: adenosine deoxyribonucleotides de novo biosynthesis

Identifier: PWY-7227
Pathway class: Adenosine Deoxyribonucleotide De Novo Biosynthesis
Part of: superpathway of purine nucleotides de novo biosynthesis I; superpathway of adenosine nucleotides de novo biosynthesis I
Linked pathways: ADP -> adenosine ribonucleotides de novo biosynthesis
Evidence in the reference record: experimental

Summary (from the reference record of this pathway):
Once ADP is formed (see adenosine ribonucleotides de novo biosynthesis) it can be converted to the deoxy form, dADP (dADP), by the enzyme ribonucleoside diphosphate reductase. The enzyme can only accept ribonucleoside diphosphates, and is inacative with the mono- or triphosphate forms. dADP is phosphorylated to the DNA precursor dATP (dATP) by the broad-substrate range nucleoside diphosphate kinase.
